Organism: Winogradskyella epiphytica. Proteins placed by automatic annotation (unreviewed entries).

Member: lipid IVA 3-deoxy-D-manno-octulosonic acid transferase (EC 2.4.99.12). Genes: DFQ11_10436 (A0A2V4WV33)
  lipid IVA (E. coli) + CMP-3-deoxy-beta-D-manno-octulosonate = alpha-Kdo-(2->6)-lipid IVA (E. coli) + CMP + H(+) [RHEA:28066]

Pathway: LPS core biosynthesis (bacterial outer membrane biogenesis) in Winogradskyella epiphytica.
